One subsystem of AGORA2 Ethanoligenens harbinense YUAN 3, a genome-scale metabolic model of Ethanoligenens harbinense YUAN 3, version 2.01: 7 reactions and 8 genes.

reaction | equation | compartment | EC | gene rule | PMID
aconitase (half-reaction A, Citrate hydro-lyase) | Citrate <-> cis-Aconitate + Water | cytosol | 4.2.1.3 | unknown gene and ETHHA_RS07015 | -
aconitase (half-reaction B, Isocitrate hydro-lyase) | cis-Aconitate + Water <-> Isocitrate | cytosol | 4.2.1.3 | unknown gene and ETHHA_RS07015 | -
fumarate reductase | 2-Demethylmenaquinol 8 + Fumarate -> 2-Demethylmenaquinone 8 + Succinate | cytosol | 1.3.99.1 | - | -
fumarate reductase | Fumarate + Ubiquinol-8 -> Ubiquinone-8 + Succinate | cytosol | 1.3.99.1 | - | -
Fumarase | Fumarate + Water <-> L-malate | cytosol | 4.2.1.2 | ETHHA_RS03750 or ETHHA_RS03745 | -
Oxaloacetate synthase, reversible | Citrate + Coenzyme A + proton <-> Acetyl-CoA + Water + Oxaloacetate | cytosol | 2.3.3.1, 2.3.3.3, 4.1.3.7 | ETHHA_RS03945 | -
2-oxoglutarate synthase (rev) | Carbon dioxide + Reduced ferredoxin + Succinyl-CoA <-> 2-Oxoglutarate + Coenzyme A + Oxidized ferredoxin + proton | cytosol | 1.2.7.3 | ETHHA_RS01200 or ETHHA_RS01190 or ETHHA_RS01195 or ETHHA_RS01205 | -

Genes: ETHHA_RS07015, ETHHA_RS03750, ETHHA_RS03745, ETHHA_RS03945, ETHHA_RS01200, ETHHA_RS01190, ETHHA_RS01195, ETHHA_RS01205

Subsystem: Citric acid cycle